Riboflavin biosynthesis in Metschnikowia bicuspidata

Class: Cofactor biosynthesis. Proteins placed by automatic annotation (unreviewed entries).

Sub-pathway: 2-hydroxy-3-oxobutyl phosphate from D-ribulose 5-phosphate
Step 1 of 1: 3,4-dihydroxy-2-butanone-4-phosphate synthase (EC 4.1.99.12). Genes: METBISCDRAFT_16548 (A0A4P9ZBT9)
  D-ribulose 5-phosphate = (2S)-2-hydroxy-3-oxobutyl phosphate + formate + H(+) [RHEA:18457]

Sub-pathway: riboflavin from 2-hydroxy-3-oxobutyl phosphate and 5-amino-6-(D-ribitylamino)uracil
Step 1 of 2: 6,7-dimethyl-8-ribityllumazine synthase (EC 2.5.1.78). Genes: METBISCDRAFT_13720 (A0A4P9ZH51)
  (2S)-2-hydroxy-3-oxobutyl phosphate + 5-amino-6-(D-ribitylamino)uracil = 6,7-dimethyl-8-(1-D-ribityl)lumazine + phosphate + 2 H2O + H(+) [RHEA:26152]
